S-adenosyl-L-methionine biosynthesis in Thermodesulfobium narugense DSM 14796

Class: Amino-acid biosynthesis. Proteins placed by automatic annotation (unreviewed entries).

Sub-pathway: S-adenosyl-L-methionine from L-methionine
Step 1 of 1: methionine adenosyltransferase (EC 2.5.1.6). Genes: metK (Thena_1798, M1E9J8)
  L-methionine + ATP + H2O = S-adenosyl-L-methionine + phosphate + diphosphate [RHEA:21080]
